Tetrahydrofolate interconversion in Erwinia psidii

Class: One-carbon metabolism. Proteins placed by automatic annotation (unreviewed entries).

Member: glycine hydroxymethyltransferase (EC 2.1.2.1). Genes: glyA (EB241_02180, A0A3N6TXW6)
  (6R)-5,10-methylene-5,6,7,8-tetrahydrofolate + glycine + H2O = (6S)-5,6,7,8-tetrahydrofolate + L-serine [RHEA:15481]
Member: methylenetetrahydrofolate reductase (NADH) (EC 1.5.1.54); methylenetetrahydrofolate reductase [NAD(P)H] (EC 1.5.1.20). Genes: EB241_15885 (A0A3N6SB48)
  (6S)-5-methyl-5,6,7,8-tetrahydrofolate + NAD(+) = (6R)-5,10-methylene-5,6,7,8-tetrahydrofolate + NADH + H(+) [RHEA:19821]
Member: methylenetetrahydrofolate dehydrogenase (NADP(+)) (EC 1.5.1.5); methenyltetrahydrofolate cyclohydrolase (EC 3.5.4.9). Genes: folD (EB241_16710, A0A3N6UW36)
  (6R)-5,10-methylene-5,6,7,8-tetrahydrofolate + NADP(+) = (6R)-5,10-methenyltetrahydrofolate + NADPH [RHEA:22812]
  (6R)-5,10-methenyltetrahydrofolate + H2O = (6R)-10-formyltetrahydrofolate + H(+) [RHEA:23700]
